MapMan bin: Phytohormone action > abscisic acid > perception and signalling > signal transducer (SDIR1)
Species: Cardamine hirsuta
Database: MapMan bin assignment (PLAZA 5.0)
Identifier: 11.1.2.5
Parent bin: Phytohormone action > abscisic acid > perception and signalling

Genes assigned to this bin (1):
- CARHR165590
